One subsystem of Gut microbiome atlas model msp_1373, a genome-scale metabolic model of unclassified Clostridiales 2 (metagenomic species pangenome msp_1373): 4 reactions.
The model file names no subsystems; reactions are grouped by the subsystem or pathway that their identifiers have in BiGG, VMH, KEGG or MetaCyc, so a group may be only a fragment of its pathway.

reaction | equation | compartment | EC | gene rule | PMID
Taurocholate amidohydrolase | H2O + Taurocholate ⇌ Taurine + Cholate | cytosol | 3.5.1.24 | - | -
chenodeoxycholoyltaurine amidohydrolase | H2O + Taurochenodeoxycholate ⇌ Taurine + Chenodiol | cytosol | 3.5.1.24, 3.5.1.74 | - | -
Glycochenodeoxycholate amidohydrolase | H2O + Glycochenodeoxycholate ⇌ Glycine + Chenodiol | cytosol | 3.5.1.24 | - | -
Glycocholate amidohydrolase | H2O + Glycocholate ⇌ Glycine + Cholate | cytosol | 3.5.1.24 | - | -

Subsystem: Primary bile acid biosynthesis